One subsystem of EMBL GEMs Desulfovibrio dechloracetivorans BerOc1, a genome-scale metabolic model of Desulfovibrio dechloracetivorans BerOc1: 103 reactions and 89 genes.
The model file names no subsystems; reactions are grouped by the subsystem or pathway that their identifiers have in BiGG, VMH, KEGG or MetaCyc, so a group may be only a fragment of its pathway.

1. 4-aminobenzoate synthase, EC 4.1.3.38
   4-amino-4-deoxychorismate → 4-Aminobenzoate + H+ + Pyruvate  (cytosol)
   Genes: WP_071544282.1

2. Dihydropteroate synthase, EC 2.5.1.15
   4-Aminobenzoate + 6-hydroxymethyl-dihydropterin pyrophosphate → Dihydropteroate + Diphosphate  (cytosol)
   Genes: WP_071544051.1

3. Dihydrofolate synthase, EC 6.3.2.17
   ATP + Dihydropteroate + L-Glutamate → ADP + 7,8-Dihydrofolate + H+ + Phosphate  (cytosol)
   Genes: WP_071544117.1

4. Dihydrofolate reductase, EC 1.5.1.3
   7,8-Dihydrofolate + H+ + NADPH ⇌ NADP+ + 5,6,7,8-Tetrahydrofolate  (cytosol)

5. 1-deoxy-D-xylulose 5-phosphate synthase, EC 2.2.1.7
   Glyceraldehyde 3-phosphate + H+ + Pyruvate → CO2 + 1-deoxy-D-xylulose 5-phosphate  (cytosol)
   Genes: WP_071546159.1

6. 1-deoxy-D-xylulose reductoisomerase, EC 1.1.1.267
   1-deoxy-D-xylulose 5-phosphate + H+ + NADPH → 2-C-methyl-D-erythritol 4-phosphate + NADP+  (cytosol)
   Genes: WP_071546743.1

7. 2-C-methyl-D-erythritol 4-phosphate cytidylyltransferase, EC 2.7.7.60
   2-C-methyl-D-erythritol 4-phosphate + CTP + H+ → 4-(cytidine 5'-diphospho)-2-C-methyl-D-erythritol + Diphosphate  (cytosol)
   Genes: WP_084641689.1

8. 4-(cytidine 5'-diphospho)-2-C-methyl-D-erythritol kinase, EC 2.7.1.148
   4-(cytidine 5'-diphospho)-2-C-methyl-D-erythritol + ATP → 2-phospho-4-(cytidine 5'-diphospho)-2-C-methyl-D-erythritol + ADP + H+  (cytosol)
   Genes: WP_071546336.1

9. 2-C-methyl-D-erythritol 2,4-cyclodiphosphate synthase, EC 4.6.1.12
   2-phospho-4-(cytidine 5'-diphospho)-2-C-methyl-D-erythritol → 2-C-methyl-D-erythritol 2,4-cyclodiphosphate + CMP  (cytosol)
   Genes: WP_084641689.1

10. 2C-methyl-D-erythritol 2,4 cyclodiphosphate dehydratase
   2-C-methyl-D-erythritol 2,4-cyclodiphosphate + NADH → 1-hydroxy-2-methyl-2-(E)-butenyl 4-diphosphate + H2O + NAD+  (cytosol)
   Genes: WP_071544462.1

11. 1-hydroxy-2-methyl-2-(E)-butenyl 4-diphosphate reductase (dmpp), EC 1.17.1.2
   H+ + 1-hydroxy-2-methyl-2-(E)-butenyl 4-diphosphate + NADH → Dimethylallyl diphosphate + H2O + NAD+  (cytosol)
   Genes: WP_071545673.1 or WP_071546170.1

12. Dimethylallyltranstransferase, EC 2.5.1.1
   Dimethylallyl diphosphate + Isopentenyl diphosphate → Geranyl diphosphate + Diphosphate  (cytosol)
   Genes: WP_071544941.1 or WP_071546158.1

13. Geranyltranstransferase, EC 2.5.1.10
   Geranyl diphosphate + Isopentenyl diphosphate → Farnesyl diphosphate + Diphosphate  (cytosol)
   Genes: WP_071544941.1 or WP_071546158.1

14. Octaprenyl pyrophosphate synthase, EC 2.5.1.90
   Farnesyl diphosphate + 5 Isopentenyl diphosphate → All-trans-Octaprenyl diphosphate + 5 Diphosphate  (cytosol)
   Genes: WP_071544941.1

15. 1,4-dihydroxy-2-naphthoate octaprenyltransferase, EC 2.5.1.74
   1,4-Dihydroxy-2-naphthoate + H+ + All-trans-Octaprenyl diphosphate → 2-Demethylmenaquinol 8 + CO2 + Diphosphate  (cytosol)
   Genes: WP_071545583.1 and WP_071545955.1

16. S-adenosylmethione:2-demthylmenaquinole methyltransferase (menaquinone 8), EC 2.1.1.163
   2-Demethylmenaquinol 8 + S-Adenosyl-L-methionine → S-Adenosyl-L-homocysteine + H+ + Menaquinol 8  (cytosol)
   Genes: WP_071544652.1 or WP_071544945.1 or WP_071545643.1

17. Undecaprenyl diphosphate synthase, EC 2.5.1, 2.5.1.31, 2.5.1.
   Farnesyl diphosphate + 8 Isopentenyl diphosphate → 8 Diphosphate + Undecaprenyl diphosphate  (cytosol)
   Genes: WP_071547158.1

18. Isopentenyl-diphosphate D-isomerase, EC 5.3.3.2
   Isopentenyl diphosphate ⇌ Dimethylallyl diphosphate  (cytosol)
   Genes: WP_071547382.1

19. 1-hydroxy-2-methyl-2-(E)-butenyl 4-diphosphate reductase (ipdp), EC 1.17.1.2
   H+ + 1-hydroxy-2-methyl-2-(E)-butenyl 4-diphosphate + NADH → H2O + Isopentenyl diphosphate + NAD+  (cytosol)
   Genes: WP_071545673.1 or WP_071546170.1

20. Pyridoxine 5'-phosphate synthase
   1-deoxy-D-xylulose 5-phosphate + NAD+ + O-Phospho-4-hydroxy-L-threonine → CO2 + H+ + 2 H2O + NADH + Pyridoxine 5'-phosphate + Phosphate  (cytosol)
   Genes: WP_071546575.1 and WP_071547290.1

21. Pyridoxine 5'-phosphate oxidase (anaerboic
   NAD+ + Pyridoxine 5'-phosphate → H+ + NADH + Pyridoxal 5'-phosphate  (cytosol)

22. Thiazole phosphate synthesis
   ATP + L-Cysteine + 1-deoxy-D-xylulose 5-phosphate + L-Tyrosine → 4-Methyl-5-(2-phosphoethyl)-thiazole + L-Alanine + AMP + CO2 + H+ + H2O + Diphosphate + 4-Hydroxy-benzyl alcohol  (cytosol)
   Genes: WP_071544042.1 or WP_071546309.1

23. Thiamine-phosphate diphosphorylase, EC 2.5.1.3
   2-Methyl-4-amino-5-hydroxymethylpyrimidine diphosphate + 4-Methyl-5-(2-phosphoethyl)-thiazole + H+ → Diphosphate + Thiamin monophosphate  (cytosol)
   Genes: WP_071543828.1 or WP_071544039.1 or WP_071547184.1

24. Thiamine-phosphate kinase, EC 2.7.4.16
   ATP + Thiamin monophosphate → ADP + Thiamine diphosphate  (cytosol)
   Genes: WP_071547264.1

25. Thiazole phosphate synthesis
   ATP + Dehydroglycine + 1-deoxy-D-xylulose 5-phosphate + H+ + IscS with bound sulfur + NADPH → 4-Methyl-5-(2-phosphoethyl)-thiazole + AMP + CO2 + 2 H2O + IscS sulfur acceptor protein + NADP+ + Diphosphate  (cytosol)

26. ISC Cysteine desulfuration
   L-Cysteine + IscS sulfur acceptor protein → L-Alanine + IscS with bound sulfur  (cytosol)
   Genes: WP_071547322.1

27. ISC [2Fe-2S] regeneration
   [2Fe-1S] desulfurated iron-sulfur cluster + IscS with bound sulfur + IscU scaffold protein → 4 H+ + IscS sulfur acceptor protein + IscU with bound [2Fe-2S] cluster  (cytosol)
   Genes: WP_071547322.1 and WP_071547323.1

28. ISC [2Fe-2S] Synthesis II
   FADH2 + 2 Fe2+ + 2 IscS with bound sulfur + IscU with bound [2Fe-2S] cluster → FAD + 6 H+ + 2 IscS sulfur acceptor protein + IscU with two bound [2Fe-2S] clusters  (cytosol)
   Genes: WP_071547322.1 and WP_071547323.1

29. ISC [4Fe-4S] Reduction
   FADH2 + 2 H+ + IscU with two bound [2Fe-2S] clusters → FAD + IscU with bound [4Fe-4S] cluster  (cytosol)
   Genes: WP_071547322.1 and WP_071547323.1

30. ISC [4Fe-4S] Transfer
   4 H+ + IscU with bound [4Fe-4S] cluster → [4Fe-4S] iron-sulfur cluster + IscU scaffold protein  (cytosol)
   Genes: WP_071547322.1 and WP_071547323.1

31. Lipoate synthase
   [4Fe-4S] iron-sulfur cluster + 2 S-Adenosyl-L-methionine + H+ + NAD+ + Octanoate (protein bound) → [2Fe-2S] iron-sulfur cluster + 2 5'-Deoxyadenosine + 2 Fe2+ + Lipoate (protein bound) + 2 L-Methionine + NADH  (cytosol)
   Genes: WP_071546558.1

32. Biotin synthase
   [2Fe-2S] iron-sulfur cluster + S-Adenosyl-L-methionine + Dethiobiotin → [2Fe-1S] desulfurated iron-sulfur cluster + Biotin + 5'-Deoxyadenosine + H+ + L-Methionine  (cytosol)
   Genes: WP_071544963.1

33. Biotin synthase, EC 2.8.1.6
   Dethiobiotin + 2 Sulfur ⇌ Biotin + Hydrogen sulfide  (cytosol)
   Genes: WP_071546306.1

34. 5'-deoxyadenosine nuclosidase
   5'-Deoxyadenosine + H2O → 5'-deoxyribose + Adenine  (cytosol)

35. Sirohydrochlorin ferrochelatase, EC 4.99.1.4
   Fe2+ + Sirohydrochlorin → 3 H+ + Siroheme  (cytosol)
   Genes: WP_071547408.1

36. ISC [2Fe-2S] Transfer
   4 H+ + IscU with bound [2Fe-2S] cluster → [2Fe-2S] iron-sulfur cluster + IscU scaffold protein  (cytosol)
   Genes: WP_071547322.1 and WP_071547323.1

37. MoaD sulfuration (nadh, assumed)
   IscS with bound sulfur + MoaD Protein with bound AMP + NADH → AMP + IscS sulfur acceptor protein + MoaD Protein with thiocarboxylate + NAD+  (cytosol)
   Genes: WP_071543890.1 and WP_071547322.1

38. Molybdopterin synthase
   Cyclic pyranopterin monophosphate + Cu2+ + 2 MoaD Protein with thiocarboxylate → 5 H+ + 2 MoaD Protein with carboxylate + Molybdopterin  (cytosol)
   Genes: WP_071543890.1 and WP_071545463.1

39. Molybdopterin synthase sulfurylase
   ATP + H+ + MoaD Protein with carboxylate → MoaD Protein with bound AMP + Diphosphate  (cytosol)
   Genes: WP_071543891.1

40. Molybdopterin adenylyltransferase, EC 2.7.7.75
   ATP + H+ + Molybdopterin → Adenylated molybdopterin + Diphosphate  (cytosol)
   Genes: WP_071543929.1

41. Bis-molybdenum cofactor synthase
   Molybdenum cofactor + Adenylated molybdopterin → AMP + Bis-molybdenum cofactor + Cu2+  (cytosol)
   Genes: WP_071544647.1 or WP_071545198.1

42. Bis-molybdopterin guanine dinucleotide synthase (single GDP)
   Bis-molybdenum cofactor + GTP + H+ → Bis-molybdopterin mono-guanine dinucleotide + Diphosphate  (cytosol)
   Genes: WP_071545197.1 or WP_071547260.1

43. Bis-molybdopterin guanine dinucleotide synthase
   Bis-molybdopterin mono-guanine dinucleotide + GTP + H+ → Bis-molybdopterin guanine dinucleotide + Diphosphate  (cytosol)
   Genes: WP_071545197.1 or WP_071547260.1

44. Molybdenum cofactor synthase
   2 H+ + Molybdate + Adenylated molybdopterin → AMP + Cu2+ + H2O + Molybdenum cofactor  (cytosol)
   Genes: WP_071544647.1 or WP_071545198.1

45. S-adenosylmethione:2-demethylmenaquinone methyltransferase
   2-Demethylmenaquinone 8 + S-Adenosyl-L-methionine → S-Adenosyl-L-homocysteine + H+ + Menaquinone 8  (cytosol)
   Genes: WP_071544652.1 or WP_071545643.1

46. L-aspartate oxidase
   L-Aspartate + Menaquinone 8 → H+ + Iminoaspartate + Menaquinol 8  (cytosol)
   Genes: WP_071547427.1

47. Quinolinate synthase, EC 2.5.1.72
   Dihydroxyacetone phosphate + Iminoaspartate → 2 H2O + Phosphate + Quinolinate  (cytosol)
   Genes: WP_084641765.1

48. Nicotinate-nucleotide diphosphorylase (carboxylating), EC 2.4.2.19
   2 H+ + 5-Phospho-alpha-D-ribose 1-diphosphate + Quinolinate → CO2 + Nicotinate D-ribonucleotide + Diphosphate  (cytosol)
   Genes: WP_071547310.1 or WP_084641468.1

49. 4-amino-2-methyl-5-phosphomethylpyrimidine synthetase
   5-amino-1-(5-phospho-D-ribosyl)imidazole + H2O + NAD+ → 4-Amino-2-methyl-5-phosphomethylpyrimidine + 2 Formate + 3 H+ + NADH  (cytosol)
   Genes: WP_071544038.1

50. Phosphomethylpyrimidine kinase, EC 2.7.4.7
   4-Amino-2-methyl-5-phosphomethylpyrimidine + ATP → 2-Methyl-4-amino-5-hydroxymethylpyrimidine diphosphate + ADP  (cytosol)
   Genes: WP_071547184.1

51. Aspartate 1-decarboxylase, EC 4.1.1.15
   L-Aspartate + H+ → Beta-Alanine + CO2  (cytosol)
   Genes: WP_071546366.1

52. Pantothenate synthase, EC 6.3.2.1
   Beta-Alanine + ATP + (R)-Pantoate → AMP + H+ + (R)-Pantothenate + Diphosphate  (cytosol)
   Genes: WP_071546367.1

53. Pantothenate kinase, EC 2.7.1.33
   ATP + (R)-Pantothenate → D-4'-Phosphopantothenate + ADP + H+  (cytosol)
   Genes: WP_071545563.1

54. Phosphopantothenate-cysteine ligase, EC 6.3.2.5
   D-4'-Phosphopantothenate + CTP + L-Cysteine → N-((R)-4-Phosphopantothenoyl)-L-cysteine + CMP + H+ + Diphosphate  (cytosol)
   Genes: WP_071545380.1

55. Phosphopantothenoylcysteine decarboxylase, EC 4.1.1.36
   N-((R)-4-Phosphopantothenoyl)-L-cysteine + H+ → CO2 + Pantetheine 4'-phosphate  (cytosol)
   Genes: WP_071544541.1 or WP_071545380.1

56. Pantetheine-phosphate adenylyltransferase, EC 2.7.7.3
   ATP + H+ + Pantetheine 4'-phosphate → Dephospho-CoA + Diphosphate  (cytosol)
   Genes: WP_071547235.1

57. Dephospho-CoA kinase, EC 2.7.1.24
   ATP + Dephospho-CoA → ADP + CoA + H+  (cytosol)

58. L-aspartate oxidase
   L-Aspartate + Ubiquinone-8 → H+ + Iminoaspartate + Ubiquinol-8  (cytosol)
   Genes: WP_071547427.1

59. L-aspartate oxidase, EC 1.5.99
   L-Aspartate + Fumarate → H+ + Iminoaspartate + Succinate  (cytosol)
   Genes: WP_071547427.1

60. L-aspartate oxidase, EC 1.4.3.16
   L-Aspartate + O2 → H+ + Hydrogen peroxide + Iminoaspartate  (cytosol)
   Genes: WP_071547427.1

61. Cyclic pyranopterin monophosphate synthase, EC 4.1.99.18
   GTP + H2O → Cyclic pyranopterin monophosphate + Diphosphate  (cytosol)
   Genes: WP_071543844.1 and WP_071546172.1

62. 3,4-Dihydroxy-2-butanone-4-phosphate synthase, EC 4.1.99.12
   D-Ribulose 5-phosphate → 3,4-dihydroxy-2-butanone 4-phosphate + Formate + H+  (cytosol)
   Genes: WP_071544857.1 or WP_071547036.1

63. Riboflavin synthase, EC 2.5.1.78
   4-(1-D-Ribitylamino)-5-aminouracil + 3,4-dihydroxy-2-butanone 4-phosphate → 6,7-Dimethyl-8-(1-D-ribityl)lumazine + 2 H2O + Phosphate  (cytosol)
   Genes: WP_071544858.1 or (WP_071544854.1 and WP_071544858.1)

64. Riboflavin synthase, EC 2.5.1.9
   2 6,7-Dimethyl-8-(1-D-ribityl)lumazine → 4-(1-D-Ribitylamino)-5-aminouracil + Riboflavin  (cytosol)
   Genes: WP_071544854.1 and WP_071544858.1

65. Flavin reductase, EC 1.5.1.41
   H+ + NADPH + Riboflavin → NADP+ + Reduced riboflavin  (cytosol)
   Genes: WP_071544513.1

66. Riboflavin kinase, EC 2.7.1.26
   ATP + Riboflavin → ADP + FMN + H+  (cytosol)
   Genes: WP_071546329.1

67. FMN adenylyltransferase, EC 2.7.7.2
   ATP + FMN + H+ → FAD + Diphosphate  (cytosol)
   Genes: WP_071546329.1

68. FMN reductase, EC 1.5.1.42
   FMN + H+ + NADH → Reduced FMN + NAD+  (cytosol)
   Genes: WP_084641789.1

69. Erythrose 4-phosphate dehydrogenase, EC 1.2.1.72
   D-Erythrose 4-phosphate + H2O + NAD+ ⇌ 4-Phospho-D-erythronate + 2 H+ + NADH  (cytosol)
   Genes: WP_071547284.1

70. Erythronate 4-phosphate (4per) dehydrogenase, EC 1.1.1.290
   4-Phospho-D-erythronate + NAD+ ⇌ H+ + NADH + 2-Oxo-3-hydroxy-4-phosphobutanoate  (cytosol)

71. O-Phospho-4-hydroxy-L-threonine:2-oxoglutarate aminotransferase, EC 2.6.1.52
   L-Glutamate + 2-Oxo-3-hydroxy-4-phosphobutanoate ⇌ 2-Oxoglutarate + O-Phospho-4-hydroxy-L-threonine  (cytosol)
   Genes: WP_071544277.1

72. FAD reductase, EC 1.5.1.45
   FAD + H+ + NADH → FADH2 + NAD+  (cytosol)
   Genes: WP_071543827.1

73. GDP diphosphokinase, EC 2.7.6.5
   ATP + GDP → AMP + H+ + Guanosine 3',5'-bis(diphosphate)  (cytosol)
   Genes: WP_071546952.1

74. Guanosine-3',5'-bis(diphosphate) 3'-diphosphatase, EC 3.1.7.2
   H2O + Guanosine 3',5'-bis(diphosphate) → GDP + Diphosphate  (cytosol)
   Genes: WP_071546906.1

75. Glutathione oxidoreductase, EC 1.8.1.7
   Oxidized glutathione + H+ + NADPH ⇌ 2 Reduced glutathione + NADP+  (cytosol)
   Genes: WP_071544318.1

76. GTP cyclohydrolase I, EC 3.5.4.16
   GTP + H2O → 2-Amino-4-hydroxy-6-(erythro-1,2,3-trihydroxypropyl)dihydropteridine triphosphate + Formate + H+  (cytosol)
   Genes: WP_071546799.1

77. Dihydroneopterin triphosphate pyrophosphatase, EC 3.6.1.67
   2-Amino-4-hydroxy-6-(erythro-1,2,3-trihydroxypropyl)dihydropteridine triphosphate + H2O → Dihydroneopterin monophosphate + H+ + Diphosphate  (cytosol)
   Genes: WP_071543921.1 or WP_071545721.1

78. Dihydroneopterin monophosphate dephosphorylase, EC 3.6.1.-
   Dihydroneopterin monophosphate + H2O → Dihydroneopterin + Phosphate  (cytosol)
   Genes: WP_071545721.1

79. Dihydroneopterin aldolase reversible, EC 4.1.2.25
   Dihydroneopterin ⇌ 6-hydroxymethyl dihydropterin + Glycolaldehyde  (cytosol)
   Genes: WP_071544995.1

80. 6-hydroxymethyl-dihydropterin pyrophosphokinase, EC 2.7.6.3
   6-hydroxymethyl dihydropterin + ATP → 6-hydroxymethyl-dihydropterin pyrophosphate + AMP + H+  (cytosol)
   Genes: WP_071544531.1 or WP_084641777.1

81. GTP cyclohydrolase II (25drapp), EC 3.5.4.25
   GTP + 3 H2O → 2,5-Diamino-6-(ribosylamino)-4-(3H)-pyrimidinone 5'-phosphate + Formate + 2 H+ + Diphosphate  (cytosol)
   Genes: WP_071544857.1

82. Diaminohydroxyphosphoribosylaminopryrimidine deaminase (25drapp), EC 3.5.4.26
   2,5-Diamino-6-(ribosylamino)-4-(3H)-pyrimidinone 5'-phosphate + H+ + H2O → 5-Amino-6-(5'-phosphoribosylamino)uracil + Ammonium  (cytosol)
   Genes: WP_071544850.1

83. 5-amino-6-(5-phosphoribosylamino)uracil reductase, EC 1.1.1.193
   5-Amino-6-(5'-phosphoribosylamino)uracil + H+ + NADPH → 5-Amino-6-(5'-phosphoribitylamino)uracil + NADP+  (cytosol)
   Genes: WP_071544850.1

84. Pyrimidine phosphatase, EC 3.1.3.-
   5-Amino-6-(5'-phosphoribitylamino)uracil + H2O → 4-(1-D-Ribitylamino)-5-aminouracil + Phosphate  (cytosol)

85. GTP diphosphokinase, EC 2.7.6.5
   ATP + GTP → AMP + Guanosine 3'-diphosphate 5'-triphosphate + H+  (cytosol)
   Genes: WP_071546952.1

86. Guanosine 3'-diphosphate 5'-triphosphate 3'-diphosphatase, EC 3.1.7.2
   Guanosine 3'-diphosphate 5'-triphosphate + H2O → GTP + Diphosphate  (cytosol)
   Genes: WP_071546906.1

87. Hydroxymethylpyrimidine kinase (ATP), EC 2.7.1.49
   4-Amino-5-hydroxymethyl-2-methylpyrimidine + ATP → 4-Amino-2-methyl-5-phosphomethylpyrimidine + ADP + H+  (cytosol)
   Genes: WP_071547184.1

88. Lipoyl(octanoyl) transferase
   H+ + Octanoyl-ACP (n-C8:0ACP) → Acyl carrier protein + Octanoate (protein bound)  (cytosol)
   Genes: WP_071546559.1

89. 3-methyl-2-oxobutanoate hydroxymethyltransferase, EC 2.1.2.11
   3-Methyl-2-oxobutanoate + H2O + 5,10-Methylenetetrahydrofolate → 2-Dehydropantoate + 5,6,7,8-Tetrahydrofolate  (cytosol)
   Genes: WP_071545050.1

90. 2-dehydropantoate 2-reductase, EC 1.1.1.169
   2-Dehydropantoate + H+ + NADPH → NADP+ + (R)-Pantoate  (cytosol)
   Genes: WP_071547251.1

91. NAD diphosphatase, EC 3.6.1.9
   H2O + NAD+ → AMP + 2 H+ + NMN  (cytosol)
   Genes: WP_071547220.1

92. NAD kinase, EC 2.7.1.23
   ATP + NAD+ → ADP + H+ + NADP+  (cytosol)
   Genes: WP_071544312.1 or WP_071546034.1 or WP_071546863.1

93. Nicotinamidase, EC 3.5.1.19
   H2O + Nicotinamide → Nicotinate + Ammonium  (cytosol)
   Genes: WP_071544228.1

94. Octanoate non-lipoylated apo domain ligase
   ATP + H+ + Octanoate (n-C8:0) → AMP + Octanoate (protein bound) + Diphosphate  (cytosol)
   Genes: WP_071546258.1

95. Tyrosine lyase, EC 4.1.99.19
   S-Adenosyl-L-methionine + NADPH + L-Tyrosine → P-Cresol + 5'-Deoxyadenosine + Dehydroglycine + H+ + L-Methionine + NADP+  (cytosol)
   Genes: WP_071544042.1

96. Glutamate-1-semialdehyde aminotransferase, EC 5.4.3.8
   L-Glutamate 1-semialdehyde ⇌ 5-Amino-4-oxopentanoate  (cytosol)
   Genes: WP_071544987.1

97. Porphobilinogen synthase, EC 4.2.1.24
   2 5-Amino-4-oxopentanoate → H+ + 2 H2O + Porphobilinogen  (cytosol)
   Genes: WP_071546706.1

98. Hydroxymethylbilane synthase, EC 4.3.1.8
   H2O + 4 Porphobilinogen → Hydroxymethylbilane + 4 Ammonium  (cytosol)
   Genes: WP_084641164.1

99. Uroporphyrinogen-III synthase, EC 4.2.1.75
   Hydroxymethylbilane → H2O + Uroporphyrinogen III  (cytosol)
   Genes: WP_071545016.1

100. Uroporphyrinogen methyltransferase, EC 2.1.1.107
   2 S-Adenosyl-L-methionine + Uroporphyrinogen III → 2 S-Adenosyl-L-homocysteine + Dihydrosirohydrochlorin + H+  (cytosol)
   Genes: WP_071545016.1 or WP_071547408.1

101. Sirohydrochlorin dehydrogenase (NAD), EC 1.3.1.76
   Dihydrosirohydrochlorin + NAD+ → H+ + NADH + Sirohydrochlorin  (cytosol)
   Genes: WP_071547408.1

102. Glutamyl-tRNA reductase, EC 1.2.1.70
   L-Glutamyl-tRNA(Glu) + H+ + NADPH → L-Glutamate 1-semialdehyde + NADP+ + TRNA (Glu)  (cytosol)
   Genes: WP_071547410.1

103. Glutamyl-tRNA synthetase, EC 6.1.1.24
   ATP + L-Glutamate + TRNA (Glu) → AMP + L-Glutamyl-tRNA(Glu) + Diphosphate  (cytosol)
   Genes: WP_071544837.1

Genes: WP_071544282.1, WP_071544652.1, WP_071544945.1, WP_071545643.1, WP_071544038.1, WP_071544850.1, WP_071546366.1, WP_071547427.1, WP_071544647.1, WP_071545198.1, WP_071545197.1, WP_071547260.1, WP_071546306.1, WP_071544963.1, WP_071546336.1, WP_071543844.1, WP_071546172.1, WP_071544857.1, WP_071547036.1, WP_071544117.1, WP_071545583.1, WP_071545955.1, WP_071544995.1, WP_071544051.1, WP_071544941.1, WP_071546158.1, WP_071545673.1, WP_071546170.1, WP_071545721.1, WP_071543921.1, WP_071547251.1, WP_071546743.1, WP_071546159.1, WP_071547284.1, WP_071543827.1, WP_071544513.1, WP_071546329.1, WP_084641789.1, WP_071544987.1, WP_071546952.1, WP_071546906.1, WP_071547410.1, WP_071544837.1, WP_071544318.1, WP_071546799.1, WP_084641164.1, WP_071547184.1, WP_071544531.1, WP_084641777.1, WP_071547322.1, WP_071547323.1, WP_071547382.1, WP_071546559.1, WP_071546558.1, WP_071544462.1, WP_084641689.1, WP_071543890.1, WP_071545050.1, WP_071543929.1, WP_071545463.1, WP_071543891.1, WP_071547220.1, WP_071544312.1, WP_071546034.1, WP_071546863.1, WP_071544228.1, WP_071547310.1, WP_084641468.1, WP_071546258.1, WP_071544277.1, WP_071546367.1, WP_071546575.1, WP_071547290.1, WP_071545563.1, WP_071546706.1, WP_071544541.1, WP_071545380.1, WP_071547235.1, WP_084641765.1, WP_071544858.1, WP_071544854.1, WP_071547408.1, WP_071544042.1, WP_071546309.1, WP_071547264.1, WP_071543828.1, WP_071544039.1, WP_071547158.1, WP_071545016.1

Subsystem: Cofactor and Prosthetic Group Biosynthesis